Organism: Kushneria konosiri. Proteins placed by automatic annotation (unreviewed entries).

Sub-pathway: malonyl-CoA from acetyl-CoA
Step 1 of 1: biotin carboxylase (EC 6.3.4.14). Genes: B9G99_13655 (A0A2Z2H8U1)
  N(6)-biotinyl-L-lysyl-[protein] + hydrogencarbonate + ATP = N(6)-carboxybiotinyl-L-lysyl-[protein] + ADP + phosphate + H(+) [RHEA:13501]
Step 1 of 1: acetyl-CoA carboxytransferase (EC 2.1.3.15). Genes: accD (B9G99_13365, A0A2Z2H8C2)
  N(6)-carboxybiotinyl-L-lysyl-[protein] + acetyl-CoA = N(6)-biotinyl-L-lysyl-[protein] + malonyl-CoA [RHEA:54728]

Pathway: malonyl-CoA biosynthesis (lipid metabolism) in Kushneria konosiri.
